1,6-anhydro-N-acetylmuramate degradation in Frigidibacter mobilis

Class: Amino-sugar metabolism. Proteins placed by automatic annotation (unreviewed entries).

Member: anhydro-N-acetylmuramic acid kinase (EC 2.7.1.170). Genes: anmK (AKL17_1690, A0A159Z1W7)
  1,6-anhydro-N-acetyl-beta-muramate + ATP + H2O = N-acetyl-D-muramate 6-phosphate + ADP + H(+) [RHEA:24952]
